Organism: Marinobacterium aestuarii ST58-10, genome GCF_001651805.1 (Gammaproteobacteria); 9 of 11 orthologous groups of one pathway present.

- Gdh, Glucose 1-dehydrogenase (COG1063; EC 1.1.1.47): A8C75_RS00975 (WP_067376820.1, 725 aa), A8C75_RS01555 (WP_067377144.1, 344 aa), A8C75_RS03295 (WP_067378076.1, 398 aa), A8C75_RS05540 (WP_067379245.1, 342 aa), A8C75_RS12305 (WP_067382668.1, 340 aa)
  (1) D-glucose + NADP(+) = D-glucono-1,5-lactone + NADPH + H(+). (2) D-glucose + NAD(+) = D-glucono-1,5-lactone + NADH + H(+)
- Gld, Glucose 1-dehydrogenase (COG2303; EC 1.1.5.9): A8C75_RS09670 (WP_067381318.1, 559 aa), A8C75_RS09820 (WP_227819879.1, 512 aa), A8C75_RS09830 (WP_067381391.1, 529 aa), A8C75_RS10235 (WP_067381615.1, 526 aa), A8C75_RS13445 (WP_067383246.1, 555 aa), A8C75_RS15895 (WP_067384601.1, 621 aa), A8C75_RS17115 (WP_067385224.1, 545 aa), A8C75_RS21265 (WP_067386376.1, 560 aa)
  a quinone + D-glucose = D-glucono-1,5-lactone + a quinol
- Gnl, Gluconolactonase (COG3386; EC 3.1.1.17): A8C75_RS00510 (WP_067376581.1, 286 aa), A8C75_RS12575 (WP_067382805.1, 344 aa)
  D-glucono-1,5-lactone + H2O = D-gluconate + H(+)
- GntK, Gluconate kinase (COG3265; EC 2.7.1.12): A8C75_RS05685 (WP_067379309.1, 163 aa)
  D-gluconate + ATP = 6-phospho-D-gluconate + ADP + H(+)
- GntF, Gluconate kinase (COG1070; EC 2.7.1.12): A8C75_RS14540 (WP_067383824.1, 466 aa), A8C75_RS14690 (WP_067383905.1, 497 aa)
  D-gluconate + ATP = 6-phospho-D-gluconate + ADP + H(+)
- Gad, Gluconate dehydratase (COG4948; EC 4.2.1.39): A8C75_RS02240 (WP_067377506.1, 408 aa), A8C75_RS05665 (WP_067379302.1, 382 aa), A8C75_RS12300 (WP_067382665.1, 403 aa), A8C75_RS13515 (WP_269465733.1, 372 aa), A8C75_RS15925 (WP_067384616.1, 371 aa), A8C75_RS18905 (WP_067387516.1, 377 aa), A8C75_RS18935 (WP_067385862.1, 446 aa), A8C75_RS19000 (WP_067385886.1, 441 aa)
  D-gluconate = 2-dehydro-3-deoxy-D-gluconate + H2O
- CutA, Glyceraldehyde dehydrogenase large chain (COG1529; EC 1.2.99.8): A8C75_RS05635 (WP_067379290.1, 728 aa), A8C75_RS16295 (WP_157890314.1, 991 aa), A8C75_RS16340 (WP_067384837.1, 763 aa)
  D-glyceraldehyde + A + H2O = (R)-glycerate + AH2 + H(+)
- CutC, Glyceraldehyde dehydrogenase small chain (COG2080; EC 1.2.99.8): A8C75_RS05640 (WP_067379292.1, 152 aa), A8C75_RS16300 (WP_067384816.1, 160 aa)
  D-glyceraldehyde + A + H2O = (R)-glycerate + AH2 + H(+)
- GarK, Glycerate 2-kinase (COG1929; EC 2.7.1.165): A8C75_RS16255 (WP_067384789.1, 384 aa)
  (R)-glycerate + ATP = (2R)-2-phosphoglycerate + ADP + H(+)
Not found in this genome: CutB (COG1319), GckA (COG2379)

Pathway or system: Non-phosphorylated Entner-Doudoroff pathway.
